Organism: Enemella dayhoffiae. Proteins placed by automatic annotation (unreviewed entries).

Sub-pathway: L-valine from pyruvate
Step 1 of 4: acetolactate synthase (EC 2.2.1.6). Genes: CGZ93_09225 (A0A255H2Q2), CGZ93_09220 (A0A255H3D4)
  2 pyruvate + H(+) = (2S)-2-acetolactate + CO2 [RHEA:25249]
Step 2 of 4: ketol-acid reductoisomerase (NADP(+)) (EC 1.1.1.86); ketol-acid reductoisomerase [NAD(P)(+)] (EC 1.1.1.383). Genes: ilvC (CGZ93_09215, A0A255H381)
  (2R)-2,3-dihydroxy-3-methylbutanoate + NADP(+) = (2S)-2-acetolactate + NADPH + H(+) [RHEA:22068]
  (2R,3R)-2,3-dihydroxy-3-methylpentanoate + NADP(+) = (S)-2-ethyl-2-hydroxy-3-oxobutanoate + NADPH + H(+) [RHEA:13493]
Step 3 of 4: dihydroxy-acid dehydratase (EC 4.2.1.9). Genes: ilvD (CGZ93_09235, A0A255H371)
  (2R,3R)-2,3-dihydroxy-3-methylpentanoate = (S)-3-methyl-2-oxopentanoate + H2O [RHEA:27694]
  (2R)-2,3-dihydroxy-3-methylbutanoate = 3-methyl-2-oxobutanoate + H2O [RHEA:24809]
Step 4 of 4: branched-chain-amino-acid transaminase (EC 2.6.1.42). Genes: CGZ93_09195 (A0A255H4I2)
  L-isoleucine + 2-oxoglutarate = (S)-3-methyl-2-oxopentanoate + L-glutamate [RHEA:24801]
  L-valine + 2-oxoglutarate = 3-methyl-2-oxobutanoate + L-glutamate [RHEA:24813]
  L-leucine + 2-oxoglutarate = 4-methyl-2-oxopentanoate + L-glutamate [RHEA:18321]

Pathway: L-valine biosynthesis (amino-acid biosynthesis) in Enemella dayhoffiae.
